Organism: Bacillus subtilis 168
Source: BsubCyc 2.6
This pathway was predicted computationally in this organism.

Reaction steps:
1. H2O + an sn-glycerol 3-phosphate => an alcohol + sn-glycerol 3-phosphate + H+ (EC 3.1.4.46)
   enzyme: putative glycerophosphodiester phosphodiesterase, encoded by yhdW (BSU09620), yqiK (BSU24180)
   enzyme: glycerophosphoryl diester phosphodiesterase, encoded by glpQ (BSU02130)
2. an electron-transfer quinone + sn-glycerol 3-phosphate [in] => an electron-transfer quinol + dihydroxyacetone phosphate [in] (EC 1.1.5.3)
   no enzyme is linked to this step in the database
3. glycerol + ATP => H+ + sn-glycerol 3-phosphate + ADP (EC 2.7.1.30)
   enzyme: glycerol kinase, encoded by glpK (BSU09290)

Genes (4): yhdW, glpQA, glpQ, glpK

Pathway name: glycerol and glycerophosphodiester degradation

Identifier: PWY0-381
Pathway class: Glycerol Degradation
Sub-pathways: glycerol degradation I; glycerophosphodiester degradation
Linked pathways: dihydroxyacetone phosphate -> glycolysis I (from glucose-6P)
Key reactions: GLYCEROL-KIN-RXN
Evidence: computational
